MapMan bin: Cell cycle organisation > DNA replication > elongation > DNA-tracking platform > PCNA sliding clamp loader complex > component RFC2
Species: Triticum turgidum
Database: MapMan bin assignment (PLAZA 5.0)
Identifier: 13.2.3.4.2.2
Parent bin: Cell cycle organisation > DNA replication > elongation > DNA-tracking platform > PCNA sliding clamp loader complex

Genes assigned to this bin (2):
- TRITD2Av1G236570
- TRITD2Bv1G198610
